One subsystem of Merdicola_faecigallinarum_corn_gapFilled_adapted (ParkinsonLab/Chicken_microbiome), a genome-scale metabolic model of Candidatus Merdicola faecigallinarum: 6 reactions and 1 gene.

1. Dodecanoyl-[acyl-carrier-protein] hydrolase, EC 3.1.2.21
   H2O + Dodecanoyl-ACP -> H+ + ACP + ddca  (cytosol)
   Genes: k141_238_10986_13187

2. fatty-acyl-ACP hydrolase, EC 3.1.2.14
   H2O + Decanoyl-ACP -> H+ + ACP + Decanoate  (cytosol)

3. fatty-acyl-ACP hydrolase, EC 3.1.2.14
   H2O + Myristoyl-ACP -> H+ + ACP + Myristic acid  (cytosol)

4. fatty-acyl-ACP hydrolase, EC 3.1.2.14
   H2O + Octanoyl-ACP -> H+ + ACP + octanoate  (cytosol)

5. fatty-acyl-ACP hydrolase, EC 3.1.2.14
   H2O + Octadecanoyl-ACP -> H+ + ACP + ocdca  (cytosol)

6. RXN-9548, EC 3.1.2.14
   H2O + Stearoyl-[acyl-carrier protein] -> H+ + ACP + ocdca  (cytosol)

Subsystem: bacterial bioluminescence